# Cellular respiration > glycolysis > methylglyoxal degradation > lactoyl-glutathione lyase (GLX1)

Organism: Arabidopsis thaliana
Source: MapMan bin assignment (PLAZA 5.0)

Genes assigned to this bin (3):
- AT1G08110 (lactoylglutathione lyase family protein / glyoxalase I family protein)
- AT1G67280 (Glyoxalase/Bleomycin resistance protein/Dioxygenase superfamily protein)
- GLX1 (glyoxalase/bleomycin resistance protein/dioxygenase superfamily protein)

Identifier: 2.1.2.1
Parent bin: Cellular respiration > glycolysis > methylglyoxal degradation
